complement system pathway
Heterocephalus glaber, Rat Genome Database Pathway Ontology annotations

The complement system is an important effector of innate and also of humoral adaptive immunity. It consists of three biochemical cascades that are differently initiated but share similar late steps and effector functions. The complement pathway and the coagulation cascade are connected in a cross talk.

Identifier: PW:0000502
Parent terms: part of innate immune response pathway; part of humoral immunity pathway
Child terms with annotated genes: classical complement pathway (2); lectin complement pathway (1)
Evidence codes: ISO sequence orthology

Genes annotated directly (1):
- Cd55 (CD55 molecule (Cromer blood group)): ISO PMID:10929073

Further genes annotated to more specific terms (3):
- Mbl2 (mannose binding lectin 2)
- Crp (C-reactive protein)
- C3 (complement C3)
